Organism: Trochodendron aralioides
Source: MapMan bin assignment (PLAZA 5.0)

Genes assigned to this bin (3):
- TAR376G0596
- TAR381G0930
- TAR625G1450

MapMan bin: Chromatin organisation > post-translational histone modification > histone lysine methylation > COMPASS histone trimethylation complex > component RBL
Identifier: 12.3.3.1.2
Parent bin: Chromatin organisation > post-translational histone modification > histone lysine methylation > COMPASS histone trimethylation complex
